Organism: Trifolium pratense
Source: MapMan bin assignment (PLAZA 5.0)

Genes assigned to this bin (3):
- TPR.G16172
- TPR.G38531
- TPR.G21609

MapMan bin: Chromatin organisation > post-translational histone modification > histone deacetylation > HD1 histone deacetylase family > class-I histone deacetylase activities > SNL-HDA19 histone deacetylase complex > deacetylase component HDA19
Identifier: 12.3.2.1.1.2.1
Parent bin: Chromatin organisation > post-translational histone modification > histone deacetylation > HD1 histone deacetylase family > class-I histone deacetylase activities > SNL-HDA19 histone deacetylase complex
